EMBL GEMs Erythrobacter flavus VG1: Lysine biosynthesis
Organism: Erythrobacter flavus VG1
4 reactions and 2 genes.
The model file names no subsystems; reactions are grouped by the subsystem or pathway that their identifiers have in BiGG, VMH, KEGG or MetaCyc, so a group may be only a fragment of its pathway.

reaction | equation | compartment | EC | gene rule | PMID
Dihydrodipicolinate reductase (NADH) reversible | 2,3-Dihydrodipicolinate + H+ + NADH <-> NAD+ + 2,3,4,5-Tetrahydrodipicolinate | cytosol | 1.3.1.26 | - | -
L-2,3,4,5-tetrahydrodipicolinate N2-acetyltransferase | Acetyl-CoA + H2O + 2,3,4,5-Tetrahydrodipicolinate -> CoA + N-Acetyl-L-2-amino-6-oxopimelate | cytosol | 2.3.1.89 | WP_094062892.1 | -
E N-acetyl-L,L-diaminopimelate aminotransferase | L-Glutamate + N-Acetyl-L-2-amino-6-oxopimelate <-> 2-Oxoglutarate + N6-Acetyl-LL-2,6-diaminoheptanedioate | cytosol | 2.6.1.- | WP_094062362.1 | -
N-acetyl-L,L-diaminopimelate deacetylase | H2O + N6-Acetyl-LL-2,6-diaminoheptanedioate <-> LL-2,6-Diaminoheptanedioate + Acetate | cytosol | 3.5.1.47 | - | -

Genes: WP_094062362.1, WP_094062892.1